Protein lipoylation via endogenous pathway in Parvularcula bermudensis HTCC2503

Class: Protein modification. Proteins placed by automatic annotation (unreviewed entries).

Sub-pathway: protein N(6)-(lipoyl)lysine from octanoyl-[acyl-carrier-protein]
Step 1 of 2: lipoyl(octanoyl) transferase (EC 2.3.1.181). Genes: lipB (PB2503_07339, E0TEV3)
  octanoyl-[ACP] + L-lysyl-[protein] = N(6)-octanoyl-L-lysyl-[protein] + holo-[ACP] + H(+) [RHEA:17665]
Step 2 of 2: lipoyl synthase (EC 2.8.1.8). Genes: lipA (PB2503_12014, E0TEH4)
  [[Fe-S] cluster scaffold protein carrying a second [4Fe-4S](2+) cluster] + N(6)-octanoyl-L-lysyl-[protein] + 2 oxidized [2Fe-2S]-[ferredoxin] + 2 S-adenosyl-L-methionine + 4 H(+) = [[Fe-S] cluster scaffold protein] + N(6)-[(R)-dihydrolipoyl]-L-lysyl-[protein] + 4 Fe(3+) + 2 hydrogen sulfide + 2 5'-deoxyadenosine + 2 L-methionine + 2 reduced [2Fe-2S]-[ferredoxin] [RHEA:16585]
